One subsystem of Gut microbiome atlas model msp_0797, a genome-scale metabolic model of unclassified Ruminococcus (metagenomic species pangenome msp_0797): 18 reactions.
The model file names no subsystems; reactions are grouped by the subsystem or pathway that their identifiers have in BiGG, VMH, KEGG or MetaCyc, so a group may be only a fragment of its pathway.

1. 2,2-Dichloroacetaldehyde:glutathione R-transferase, EC 2.5.1.18
   S-(2,2-Dichloro-1-hydroxy)ethyl glutathione => GSH + 2,2-Dichloroacetaldehyde  (cytosol)

2. RX:glutathione R-transferase, EC 2.5.1.18
   GSH + (1R,2S)-Naphthalene epoxide => (1R)-Hydroxy-(2R)-glutathionyl-1,2-dihydronaphthalene  (cytosol)

3. RX:glutathione R-transferase, EC 2.5.1.18
   GSH + (1S,2R)-Naphthalene epoxide => (1R)-Glutathionyl-(2R)-hydroxy-1,2-dihydronaphthalene  (cytosol)

4. RX:glutathione R-transferase, EC 2.5.1.18
   GSH + (1S,2R)-Naphthalene epoxide => (1S)-Hydroxy-(2S)-glutathionyl-1,2-dihydronaphthalene  (cytosol)

5. 1-Nitronaphthalene-7,8-oxide:glutathione R-transferase, EC 2.5.1.18
   GSH + 1-Nitronaphthalene-7,8-oxide => 1-Nitro-7-hydroxy-8-glutathionyl-7,8-dihydronaphthalene  (cytosol)

6. 1-Nitronaphthalene-7,8-oxide:glutathione R-transferase, EC 2.5.1.18
   GSH + 1-Nitronaphthalene-7,8-oxide => 1-Nitro-7-glutathionyl-8-hydroxy-7,8-dihydronaphthalene  (cytosol)

7. 1-Nitronaphthalene-5,6-oxide:glutathione R-transferase, EC 2.5.1.18
   GSH + 1-Nitronaphthalene-5,6-oxide => 1-Nitro-5-hydroxy-6-glutathionyl-5,6-dihydronaphthalene  (cytosol)

8. 1-Nitronaphthalene-5,6-oxide:glutathione R-transferase, EC 2.5.1.18
   GSH + 1-Nitronaphthalene-5,6-oxide => 1-Nitro-5-glutathionyl-6-hydroxy-5,6-dihydronaphthalene  (cytosol)

9. Bromobenzene-3,4-oxide:glutathione R-transferase, EC 2.5.1.18
   GSH + Bromobenzene-3,4-oxide <=> 3,4-Dihydro-3-hydroxy-4-S-glutathionyl bromobenzene  (cytosol)

10. Bromobenzene-2,3-oxide:glutathione R-transferase, EC 2.5.1.18
   GSH + Bromobenzene-2,3-oxide <=> 2,3-Dihydro-2-S-glutathionyl-3-hydroxy bromobenzene  (cytosol)

11. Benzo[a]pyrene-4,5-oxide:glutathione R-transferase, EC 2.5.1.18
   GSH + Benzo[a]pyrene-4,5-oxide => 4,5-Dihydro-4-hydroxy-5-S-glutathionyl-benzo[a]pyrene  (cytosol)

12. Benzo[a]pyrene-7,8-diol:glutathione R-transferase, EC 2.5.1.18
   GSH + Benzo[a]pyrene-7,8-diol <=> H2O + 7,8-Dihydro-7-hydroxy-8-S-glutathionyl-benzo[a]pyrene  (cytosol)

13. 1,1-Dichloroethylene epoxide:glutathione R-transferase, EC 2.5.1.18
   GSH + 2,2-Dichlorooxirane <=> H+ + Cl- + 2-(S-Glutathionyl)acetyl chloride  (cytosol)

14. Chloroacetyl chloride:glutathione R-transferase, EC 2.5.1.18
   GSH + Chloroacetyl chloride <=> H+ + Cl- + S-(2-Chloroacetyl)glutathione  (cytosol)

15. Trichloroethene:glutathione R-transferase, EC 2.5.1.18
   GSH + TCE <=> H+ + Cl- + DCVG  (cytosol)

16. 2-(S-Glutathionyl)acetyl chloride:glutathione R-transferase, EC 2.5.1.18
   GSH + 2-(S-Glutathionyl)acetyl chloride <=> H+ + Cl- + 2-(S-Glutathionyl)acetyl glutathione  (cytosol)

17. 1,2-Dibromoethane:glutathione R-transferase, EC 2.5.1.18
   GSH + 1,2-Dibromoethane <=> H+ + 2 HBr + Glutathione episulfonium ion  (cytosol)

18. 2-Bromoacetaldehyde:glutathione R-transferase, EC 2.5.1.18
   GSH + 2-Bromoacetaldehyde <=> H+ + HBr + S-(Formylmethyl)glutathione  (cytosol)

Subsystem: Metabolism of xenobiotics by cytochrome P450